Organism: Oceanirhabdus W0125-5, genome GCF_027938815.1 (Clostridia); 10 of 18 orthologous groups of one pathway present.

- Pgi, Glucose-6-phosphate isomerase (COG0166; EC 5.3.1.9): OW730_RS07430 (WP_271228416.1, 449 aa)
- PfkA, 6-phosphofructokinase, ATP- or PPi-dependent (COG0205; EC 2.7.1.11;EC 2.7.1.90): OW730_RS08060 (WP_271229535.1, 365 aa), OW730_RS11300 (WP_271229124.1, 319 aa), OW730_RS20985 (WP_271226000.1, 409 aa)
- RbsK, 6-phosphofructokinase, ribokinase family (COG0524; EC 2.7.1.11): OW730_RS09880 (WP_271228856.1, 310 aa), OW730_RS10815 (WP_271229032.1, 291 aa), OW730_RS15770 (WP_271225007.1, 366 aa), OW730_RS17650 (WP_271225369.1, 319 aa)
- Fba, Fructose bisphosphate aldolase, class II (COG0191; EC 4.1.2.13): OW730_RS08470 (WP_271228612.1, 312 aa), OW730_RS19230 (WP_271225665.1, 341 aa)
- TpiA, Triosephosphate isomerase (COG0149; EC 5.3.1.1): OW730_RS08650 (WP_271228647.1, 249 aa)
- GapA, Glyceraldehyde-3-phosphate dehydrogenase (COG0057; EC 1.2.1.12): OW730_RS08640 (WP_271228645.1, 333 aa), OW730_RS23770 (WP_271226537.1, 338 aa)
- Pgk, 3-phosphoglycerate kinase (COG0126; EC 2.7.2.3): OW730_RS08645 (WP_271228646.1, 398 aa)
- GpmI, Phosphoglycerate mutase, BPG-independent (COG0696; EC 5.4.2.12): OW730_RS08655 (WP_271228648.1, 509 aa)
- Eno, Enolase (COG0148; EC 4.2.1.11): OW730_RS08660 (WP_271228649.1, 433 aa)
- PykF, Pyruvate kinase (COG0469; EC 2.7.1.40): OW730_RS11305 (WP_271229125.1, 581 aa)
Not found in this genome: Glk (COG0837), Hxk (COG5026), OxdD (COG2140), Pfk2 (COG4809), Fba1 (COG3588), FbaB (COG1830), GpmA (COG0588), ApgM (COG3635)

Pathway or system: Glycolysis.
